Organism: Actinopolyspora erythraea YIM 90600, genome GCF_002263515.1 (Actinomycetota); 11 of 18 orthologous groups of one pathway present.

- Pgi, Glucose-6-phosphate isomerase (COG0166; EC 5.3.1.9): CDG81_RS14495 (WP_043574731.1, 541 aa)
- PfkA, 6-phosphofructokinase, ATP- or PPi-dependent (COG0205; EC 2.7.1.11;EC 2.7.1.90): CDG81_RS16150 (WP_043574254.1, 345 aa)
- RbsK, 6-phosphofructokinase, ribokinase family (COG0524; EC 2.7.1.11): CDG81_RS02885 (WP_043575923.1, 314 aa), CDG81_RS03515 (WP_043575710.1, 316 aa), CDG81_RS09060 (WP_216628614.1, 320 aa), CDG81_RS12190 (WP_144311982.1, 310 aa), CDG81_RS12880 (WP_043574109.1, 315 aa), CDG81_RS16475 (WP_223208211.1, 321 aa), CDG81_RS18410 (WP_043570874.1, 292 aa)
- Fba1, Fructose bisphosphate aldolase, class I (COG3588; EC 4.1.2.13): CDG81_RS11275 (WP_043573211.1, 338 aa)
- FbaB, Fructose bisphosphate aldolase, class IA (COG1830; EC 4.1.2.13): CDG81_RS10245 (WP_043572913.1, 264 aa)
- TpiA, Triosephosphate isomerase (COG0149; EC 5.3.1.1): CDG81_RS05565 (WP_052428475.1, 264 aa), CDG81_RS14845 (WP_043574633.1, 263 aa)
- GapA, Glyceraldehyde-3-phosphate dehydrogenase (COG0057; EC 1.2.1.12): CDG81_RS14855 (WP_043574628.1, 336 aa)
- Pgk, 3-phosphoglycerate kinase (COG0126; EC 2.7.2.3): CDG81_RS14850 (WP_043574630.1, 400 aa)
- GpmA, Phosphoglycerate mutase, BPG-dependent (COG0588; EC 5.4.2.11): CDG81_RS20985 (WP_043570107.1, 249 aa)
- Eno, Enolase (COG0148; EC 4.2.1.11): CDG81_RS18620 (WP_043570824.1, 428 aa)
- PykF, Pyruvate kinase (COG0469; EC 2.7.1.40): CDG81_RS08155 (WP_084133958.1, 473 aa)
Not found in this genome: Glk (COG0837), Hxk (COG5026), OxdD (COG2140), Pfk2 (COG4809), Fba (COG0191), GpmI (COG0696), ApgM (COG3635)

Pathway or system: Glycolysis.
